Aromatic Acid Breakdown in Rugamonas rubra ATCC 43154
Subsystem of EMBL GEMs Rugamonas rubra ATCC 43154, a genome-scale metabolic model of Rugamonas rubra ATCC 43154. It holds 3 reactions and 3 genes.
The model file names no subsystems; reactions are grouped by the subsystem or pathway that their identifiers have in BiGG, VMH, KEGG or MetaCyc, so a group may be only a fragment of its pathway.

- H+ [periplasm] + 3 Hydroxyphenylacetic acid [periplasm] → H+ [cytosol] + 3 Hydroxyphenylacetic acid [cytosol]. HPA permease, encoded by WP_093389238.1 or WP_093389391.1.
- H+ + NADH + O2 + 3 Hydroxyphenylacetic acid → H2O + NAD+ + 3-4-Dihydroxyphenylacetate in the cytosol. HPA monooxygenase (EC 1.14.14.9), no gene assigned.
- Phenylacetic acid [extracellular space] ⇌ Phenylacetic acid [periplasm]. Phenylacetic acid transport via outer membrane porin, encoded by WP_093389136.1.

Genes: WP_093389238.1, WP_093389391.1, WP_093389136.1